Organism: Kitasatospora setae KM-6054. Proteins placed by automatic annotation (unreviewed entries).

Sub-pathway: dimethylallyl diphosphate from (2E)-4-hydroxy-3-methylbutenyl diphosphate
Step 1 of 1: 4-hydroxy-3-methylbut-2-enyl diphosphate reductase (EC 1.17.7.4). Genes: ispH (KSE_47910, E4NGE1)
  dimethylallyl diphosphate + 2 oxidized [2Fe-2S]-[ferredoxin] + H2O = (2E)-4-hydroxy-3-methylbut-2-enyl diphosphate + 2 reduced [2Fe-2S]-[ferredoxin] + 2 H(+) [RHEA:24825]
  isopentenyl diphosphate + 2 oxidized [2Fe-2S]-[ferredoxin] + H2O = (2E)-4-hydroxy-3-methylbut-2-enyl diphosphate + 2 reduced [2Fe-2S]-[ferredoxin] + 2 H(+) [RHEA:24488]

Sub-pathway: dimethylallyl diphosphate from isopentenyl diphosphate
Step 1 of 1: isopentenyl-diphosphate Delta-isomerase (EC 5.3.3.2). Genes: idi (KSE_17700, E4N8R3)
  isopentenyl diphosphate = dimethylallyl diphosphate [RHEA:23284]

Pathway: dimethylallyl diphosphate biosynthesis (isoprenoid biosynthesis) in Kitasatospora setae KM-6054.
